Organism: Escherichia coli CFT073. Proteins placed by automatic annotation (unreviewed entries).

Member: cellulose synthase (UDP-forming) (EC 2.4.1.12). Genes: yhjO (c4345, A0A0H2VBV8)
  [(1->4)-beta-D-glucosyl](n) + UDP-alpha-D-glucose = [(1->4)-beta-D-glucosyl](n+1) + UDP + H(+) [RHEA:19929]
Other members. Genes: yhjL (c4342, A0A0H2VBS4), yhjN (c4344, A0A0H2VEI6)

Pathway: bacterial cellulose biosynthesis (glycan metabolism) in Escherichia coli CFT073.
